Nucleotide sugar metabolism in Lelliottia amnigena
Subsystem of Lelliottia_amnigena_S4_bc4_testmultiplegenomes (TheMEMOLab/SalmonMicrobialGenomeAtlas_SMGA), a genome-scale metabolic model of Lelliottia amnigena. It holds 3 reactions and 3 genes.

1. Glucose-1-Phosphate Thymidylyltransferase (G1PTT), EC 2.7.7.24
   dTTP + D-Glucose 1-phosphate + proton => dTDP-glucose(2-) + Diphosphate  (cytosol)
   Genes: Lelliottia_amnigena_S4_bc4__testmultiplegenomes.RAST.CDS.730

2. DTDPglucose 4, 6-Dehydratase (TDPGDH), EC 4.2.1.46
   dTDP-glucose(2-) => dTDP-4-dehydro-6-deoxy-alpha-D-glucose(2-) + Water  (cytosol)
   Genes: Lelliottia_amnigena_S4_bc4__testmultiplegenomes.RAST.CDS.732

3. UDP-4-amino-4-deoxy-L-arabinose--oxoglutarate aminotransferase (OGLUAT)
   L-glutamate + UDP-4-ketopentose <=> 2-Oxoglutarate + UDP-4-amino-4-deoxy-L-arabinose  (cytosol)
   Genes: Lelliottia_amnigena_S4_bc4__testmultiplegenomes.RAST.CDS.77

Genes: Lelliottia_amnigena_S4_bc4__testmultiplegenomes.RAST.CDS.730, Lelliottia_amnigena_S4_bc4__testmultiplegenomes.RAST.CDS.77, Lelliottia_amnigena_S4_bc4__testmultiplegenomes.RAST.CDS.732